Methylamine degradation in Modestobacter roseus

Class: One-carbon metabolism. Proteins placed by automatic annotation (unreviewed entries).

Other members. Genes: JD78_00315 (A0A562ILV8)
